# Valine, leucine and isoleucine biosynthesis - Natronobacterium gregoryi
KEGG pathway nge00290
Organism: Natronobacterium gregoryi (Prokaryotes > Archaea > Methanobacteriota > Natronobacterium)
Derived from the reference map by orthology, which does not show that the pathway is active here.
Class: Metabolism > Amino acid metabolism

Valine/isoleucine biosynthesis, pyruvate => valine / 2-oxobutanoate => isoleucine (module M00019, complete in this genome):
(1) Pyruvate => (S)-2-Acetolactate. (S)-2-Acetolactate + CO2 <=> 2 Pyruvate (R00226, EC 2.2.1.6). Catalysed by acetolactate synthase I/II/III large subunit: Natgr_0079, Natgr_0896, Natgr_1250; acetolactate synthase I/III small subunit: Natgr_0080.
(2) (S)-2-Acetolactate <=> 3-Hydroxy-3-methyl-2-oxobutanoic acid (R05071, EC 1.1.1.86). Catalysed by ketol-acid reductoisomerase: Natgr_0081.
(3) 3-Hydroxy-3-methyl-2-oxobutanoic acid <=> (R)-2,3-Dihydroxy-3-methylbutanoate. (R)-2,3-Dihydroxy-3-methylbutanoate + NADP+ <=> 3-Hydroxy-3-methyl-2-oxobutanoic acid + NADPH + H+ (R04440, EC 1.1.1.86). Catalysed by ketol-acid reductoisomerase: Natgr_0081.
  Alternative to steps 2-3: (S)-2-Acetolactate => (R)-2,3-Dihydroxy-3-methylbutanoate. (R)-2,3-Dihydroxy-3-methylbutanoate + NADP+ <=> (S)-2-Acetolactate + NADPH + H+ (R04439, EC 1.1.1.86). Catalysed by ketol-acid reductoisomerase: Natgr_0081.
(4) (R)-2,3-Dihydroxy-3-methylbutanoate => 3-Methyl-2-oxobutanoic acid. (R)-2,3-Dihydroxy-3-methylbutanoate <=> 3-Methyl-2-oxobutanoic acid + H2O (R04441, EC 4.2.1.9). Catalysed by dihydroxy-acid dehydratase: Natgr_0414.
(5) 3-Methyl-2-oxobutanoic acid => L-Valine. L-Valine + 2-Oxoglutarate <=> 3-Methyl-2-oxobutanoic acid + L-Glutamate (R01214, EC 2.6.1.42). Catalysed by branched-chain amino acid aminotransferase: Natgr_0922, Natgr_2260.
(6) New starting compound: 2-Oxobutanoate => (S)-2-Aceto-2-hydroxybutanoate. Pyruvate + 2-Oxobutanoate <=> (S)-2-Aceto-2-hydroxybutanoate + CO2 (R08648, EC 2.2.1.6). Catalysed by acetolactate synthase I/II/III large subunit: Natgr_0079, Natgr_0896, Natgr_1250; acetolactate synthase I/III small subunit: Natgr_0080.
(7) (S)-2-Aceto-2-hydroxybutanoate <=> (R)-3-Hydroxy-3-methyl-2-oxopentanoate (R05069, EC 1.1.1.86). Catalysed by ketol-acid reductoisomerase: Natgr_0081.
(8) (R)-3-Hydroxy-3-methyl-2-oxopentanoate <=> (R)-2,3-Dihydroxy-3-methylpentanoate. (R)-2,3-Dihydroxy-3-methylpentanoate + NADP+ <=> (R)-3-Hydroxy-3-methyl-2-oxopentanoate + NADPH + H+ (R05068, EC 1.1.1.86). Catalysed by ketol-acid reductoisomerase: Natgr_0081.
(9) (R)-2,3-Dihydroxy-3-methylpentanoate => (S)-3-Methyl-2-oxopentanoic acid. (R)-2,3-Dihydroxy-3-methylpentanoate <=> (S)-3-Methyl-2-oxopentanoic acid + H2O (R05070, EC 4.2.1.9). Catalysed by dihydroxy-acid dehydratase: Natgr_0414.
(10) (S)-3-Methyl-2-oxopentanoic acid => L-Isoleucine. L-Isoleucine + 2-Oxoglutarate <=> (S)-3-Methyl-2-oxopentanoic acid + L-Glutamate (R02199, EC 2.6.1.42). Catalysed by branched-chain amino acid aminotransferase: Natgr_0922, Natgr_2260.

Isoleucine biosynthesis, pyruvate => 2-oxobutanoate (module M00535, complete in this genome):
(1) Pyruvate => (R)-2-Methylmalate. Acetyl-CoA + Pyruvate + H2O <=> (R)-2-Methylmalate + CoA (R07399, EC 2.3.3.21). Catalysed by (R)-citramalate synthase: Natgr_0336.
(2) (R)-2-Methylmalate => 2-Methylmaleate. (R)-2-Methylmalate <=> 2-Methylmaleate + H2O (R03896, EC 4.2.1.35). Catalysed by 3-isopropylmalate/(R)-2-methylmalate dehydratase large subunit: Natgr_0083; 3-isopropylmalate/(R)-2-methylmalate dehydratase small subunit: Natgr_0084.
(3) 2-Methylmaleate => D-erythro-3-Methylmalate. 2-Methylmaleate + H2O <=> D-erythro-3-Methylmalate (R03898, EC 4.2.1.35). Catalysed by 3-isopropylmalate/(R)-2-methylmalate dehydratase large subunit: Natgr_0083; 3-isopropylmalate/(R)-2-methylmalate dehydratase small subunit: Natgr_0084.
(4) D-erythro-3-Methylmalate => 2-Oxobutanoate. 2-Oxobutanoate + CO2 + NADH + H+ <=> D-erythro-3-Methylmalate + NAD+ (R00994, EC 1.1.1.85). Catalysed by 3-isopropylmalate dehydrogenase: Natgr_0087.

Leucine biosynthesis, 2-oxoisovalerate => 2-oxoisocaproate (module M00432, complete in this genome):
(1) 3-Methyl-2-oxobutanoic acid + Acetyl-CoA => alpha-Isopropylmalate. alpha-Isopropylmalate + CoA <=> Acetyl-CoA + 3-Methyl-2-oxobutanoic acid + H2O (R01213, EC 2.3.3.13). Catalysed by 2-isopropylmalate synthase: Natgr_0078.
(2) alpha-Isopropylmalate <=> (2R,3S)-3-Isopropylmalate. alpha-Isopropylmalate <=> 2-Isopropylmaleate + H2O (R03968, EC 4.2.1.33). Catalysed by 3-isopropylmalate/(R)-2-methylmalate dehydratase large subunit: Natgr_0083; 3-isopropylmalate/(R)-2-methylmalate dehydratase small subunit: Natgr_0084. Then: (2R,3S)-3-Isopropylmalate <=> 2-Isopropylmaleate + H2O (R04001, EC 4.2.1.33). Catalysed by 3-isopropylmalate/(R)-2-methylmalate dehydratase large subunit: Natgr_0083; 3-isopropylmalate/(R)-2-methylmalate dehydratase small subunit: Natgr_0084.
(3) (2R,3S)-3-Isopropylmalate => 4-Methyl-2-oxopentanoate. (2R,3S)-3-Isopropylmalate + NAD+ <=> (2S)-2-Isopropyl-3-oxosuccinate + NADH + H+ (R04426, EC 1.1.1.85). Catalysed by 3-isopropylmalate dehydrogenase: Natgr_0087. Then: 4-Methyl-2-oxopentanoate + CO2 <=> (2S)-2-Isopropyl-3-oxosuccinate (R01652). Non-enzymatic.

Further reactions:
  L-Threonine => 2-Oxobutanoate. L-Threonine <=> 2-Oxobutanoate + Ammonia (R00996, EC 4.3.1.19). Catalysed by threonine dehydratase: Natgr_1639, Natgr_2749.
  3-Methyl-2-oxobutanoic acid => L-Valine. L-Valine + H2O + NAD+ <=> 3-Methyl-2-oxobutanoic acid + Ammonia + NADH + H+ (R01434, EC 1.4.1.9). Catalysed by leucine dehydrogenase: Natgr_3353.
  (S)-3-Methyl-2-oxopentanoic acid => L-Isoleucine. L-Isoleucine + NAD+ + H2O <=> (S)-3-Methyl-2-oxopentanoic acid + Ammonia + NADH + H+ (R02196, EC 1.4.1.9). Catalysed by leucine dehydrogenase: Natgr_3353.
  L-Leucine <=> 4-Methyl-2-oxopentanoate. L-Leucine + H2O + NAD+ <=> 4-Methyl-2-oxopentanoate + Ammonia + NADH + H+ (R01088, EC 1.4.1.9). Catalysed by leucine dehydrogenase: Natgr_3353.
  L-Leucine <=> 4-Methyl-2-oxopentanoate. L-Leucine + 2-Oxoglutarate <=> 4-Methyl-2-oxopentanoate + L-Glutamate (R01090, EC 2.6.1.42). Catalysed by branched-chain amino acid aminotransferase: Natgr_0922, Natgr_2260.

Modules complete in this genome:
  Valine/isoleucine biosynthesis, pyruvate => valine / 2-oxobutanoate => isoleucine (M00019)
  Isoleucine biosynthesis, pyruvate => 2-oxobutanoate (M00535)
  Isoleucine biosynthesis, threonine => 2-oxobutanoate => isoleucine (M00570)
  Leucine biosynthesis, 2-oxoisovalerate => 2-oxoisocaproate (M00432)
